Organism: Microbulbifer yueqingensis. Proteins placed by automatic annotation (unreviewed entries).

Sub-pathway: (S)-dihydroorotate from bicarbonate
Step 1 of 3: carbamoyl-phosphate synthase (glutamine-hydrolyzing) (EC 6.3.5.5); glutaminase (EC 3.5.1.2). Genes: carA (SAMN05216212_1181, A0A1G8XNU8)
  hydrogencarbonate + L-glutamine + 2 ATP + H2O = carbamoyl phosphate + L-glutamate + 2 ADP + phosphate + 2 H(+) [RHEA:18633]
  L-glutamine + H2O = L-glutamate + NH4(+) [RHEA:15889]
Step 1 of 3: carbamoyl-phosphate synthase (glutamine-hydrolyzing) (EC 6.3.5.5); carbamoyl-phosphate synthase (ammonia) (EC 6.3.4.16). Genes: carB (SAMN05216212_1180, A0A1G8XQS1)
  hydrogencarbonate + L-glutamine + 2 ATP + H2O = carbamoyl phosphate + L-glutamate + 2 ADP + phosphate + 2 H(+) [RHEA:18633]
  hydrogencarbonate + NH4(+) + 2 ATP = carbamoyl phosphate + 2 ADP + phosphate + 2 H(+) [RHEA:18029]
Step 2 of 3: aspartate carbamoyltransferase (EC 2.1.3.2). Genes: SAMN05216212_0934 (A0A1G8X217)
  carbamoyl phosphate + L-aspartate = N-carbamoyl-L-aspartate + phosphate + H(+) [RHEA:20013]
Step 3 of 3: dihydroorotase (EC 3.5.2.3). Genes: pyrC (SAMN05216212_0856, A0A1G8WW00)
  (S)-dihydroorotate + H2O = N-carbamoyl-L-aspartate + H(+) [RHEA:24296]

Sub-pathway: orotate from (S)-dihydroorotate (quinone route)
Step 1 of 1: dihydroorotate dehydrogenase (quinone) (EC 1.3.5.2). Genes: pyrD (SAMN05216212_1893, A0A1G9A8N8)
  (S)-dihydroorotate + a quinone = orotate + a quinol [RHEA:30187]

Sub-pathway: UMP from orotate
Step 1 of 2: orotate phosphoribosyltransferase (EC 2.4.2.10). Genes: pyrE (SAMN05216212_2272, A0A1G9BK52)
  orotidine 5'-phosphate + diphosphate = orotate + 5-phospho-alpha-D-ribose 1-diphosphate [RHEA:10380]
Step 2 of 2: orotidine-5'-phosphate decarboxylase (EC 4.1.1.23). Genes: pyrF (SAMN05216212_0124, A0A1G8UGL8)
  orotidine 5'-phosphate + H(+) = UMP + CO2 [RHEA:11596]

Pathway: UMP biosynthesis via de novo pathway (pyrimidine metabolism) in Microbulbifer yueqingensis.
